Gut microbiome atlas model msp_0319: Aminobenzoate degradation
Organism: unclassified Clostridiales 5 (metagenomic species pangenome msp_0319)
3 reactions.
The model file names no subsystems; reactions are grouped by the subsystem or pathway that their identifiers have in BiGG, VMH, KEGG or MetaCyc, so a group may be only a fragment of its pathway.

1. 4-Nitrophenyl phosphate phosphohydrolase (rxn02166), EC 3.1.3.1, 3.1.3.2, 3.1.3.41
   H2O + 4-Nitrophenyl phosphate => Phosphate + H+ + PNP  (cytosol)

2. NADPH:p-benzoquinone oxidoreductase (rxn03558), EC 1.6.5.6, 1.6.5.2
   NADPH + H+ + Chinone => NADP + Quinol  (cytosol)

3. Acylamide aminohydrolase (rxn03869), EC 3.5.1.4
   H2O + Benzamide => NH3 + Benzoate  (cytosol)